A KEGG organism pathway
Organism: Halorubrum ruber (Prokaryotes > Archaea > Methanobacteriota > Halorubrum)
The steps and any description are KEGG's general ones. This genome's genes are matched to them by orthology.

Reactions:
- di-trans,poly-cis-Undecaprenyl diphosphate => di-trans,poly-cis-Undecaprenyl phosphate. di-trans,poly-cis-Undecaprenyl diphosphate + H2O <=> di-trans,poly-cis-Undecaprenyl phosphate + Orthophosphate (R05627, EC 3.6.1.27). Catalysed by undecaprenyl-diphosphatase: J7656_14450.

This pathway is Teichoic acid biosynthesis - Halorubrum ruber.
KEGG pathway hss00552
Class: Metabolism > Glycan biosynthesis and metabolism
